Organism: Lutibacter profundi LP1, genome GCF_001543325.1 (Bacteroidota); 5 of 9 orthologous groups of one pathway present.

- SecA, Preprotein translocase subunit SecA (COG0653): Lupro_RS01085 (WP_068205652.1, 1112 aa)
- SecE, Preprotein translocase subunit SecE (COG0690): Lupro_RS04435 (WP_068206652.1, 62 aa)
- SecY, Preprotein translocase subunit SecY (COG0201): Lupro_RS05000 (WP_068206837.1, 444 aa)
- FtsY, Signal recognition particle GTPase FtsY (COG0552): Lupro_RS03825 (WP_068206427.1, 317 aa)
- YidC, Membrane protein insertase Oxa1/YidC/SpoIIIJ (COG0706): Lupro_RS00405 (WP_068205533.1, 634 aa)
Not found in this genome: SecB (COG1952), SecG (COG1314), Srp (COG0541), Oxa1 (COG1422)

Pathway or system: Sec pathway.
